Folate Metabolism in Endozoicomonas atrinae WP70
Subsystem of EMBL GEMs Endozoicomonas atrinae WP70, a genome-scale metabolic model of Endozoicomonas atrinae WP70. It holds 9 reactions and 7 genes.
The model file names no subsystems; reactions are grouped by the subsystem or pathway that their identifiers have in BiGG, VMH, KEGG or MetaCyc, so a group may be only a fragment of its pathway.

1. Glycolaldehyde dehydrogenase (GCALDD), EC 1.2.1.21
   Glycolaldehyde + H2O + NAD+ => Glycolate + 2 H+ + NADH  (cytosol)

2. 2-amino-4-hydroxy-6-hydroxymethyldihydropteridine diphosphokinase (HPPK)
   ATP + 2 Amino 4 hydroxy 6 hydroxymethyl 7 8 dihydropteridine => AMP + H+ + 2 Amino 4 hydroxy 6 hydroxymethyl 7 8 dihydropteridine diphosphate  (cytosol)
   Genes: WP_066015377.1

3. Dihydropteroate synthase (FOLD3), EC 2.5.1.15
   4-Aminobenzoate + 2 Amino 4 hydroxy 6 hydroxymethyl 7 8 dihydropteridine diphosphate => Dihydropteroate + Diphosphate  (cytosol)
   Genes: WP_066017430.1

4. Methylenetetrahydrofolate dehydrogenase (NADP) (MTHFD), EC 1.5.1.5
   5,10-Methylenetetrahydrofolate + NADP+ <=> 5,10-Methenyltetrahydrofolate + NADPH  (cytosol)
   Genes: WP_066014727.1

5. Methenyltetrahydrofolate cyclohydrolase (MTHFC), EC 3.5.4.9
   H2O + 5,10-Methenyltetrahydrofolate <=> 10-Formyltetrahydrofolate + H+  (cytosol)
   Genes: WP_066014727.1

6. Formyltetrahydrofolate deformylase (FTHFD), EC 3.5.1.10
   10-Formyltetrahydrofolate + H2O => Formate + H+ + 5,6,7,8-Tetrahydrofolate  (cytosol)
   Genes: WP_066015750.1

7. Tetrahydrofolate aminomethyltransferase (THFAT), EC 2.1.2.10
   H2O + 5,10-Methenyltetrahydrofolate => 5-Formyltetrahydrofolate + H+  (cytosol)
   Genes: WP_066016508.1

8. Aminomethyltransferase (FOMETRi), EC 2.1.2.10
   5-Formyltetrahydrofolate + H+ => H2O + 5,10-Methenyltetrahydrofolate  (cytosol)
   Genes: WP_066015846.1

9. 5 10 methylenetetrahydrofolatereductase  NADPH (MTHFR3), EC 1.5.1.20
   2 H+ + 5,10-Methylenetetrahydrofolate + NADPH => 5-Methyltetrahydrofolate + NADP+  (cytosol)
   Genes: WP_066016976.1

Genes: WP_066017430.1, WP_066015846.1, WP_066015750.1, WP_066015377.1, WP_066014727.1, WP_066016976.1, WP_066016508.1